Organism: Weissella thailandensis. Proteins placed by automatic annotation (unreviewed entries).

Sub-pathway: malonyl-CoA from acetyl-CoA
Step 1 of 1: biotin carboxylase (EC 6.3.4.14). Genes: FOL01_0606 (A0A1L6RAB2)
  N(6)-biotinyl-L-lysyl-[protein] + hydrogencarbonate + ATP = N(6)-carboxybiotinyl-L-lysyl-[protein] + ADP + phosphate + H(+) [RHEA:13501]
Step 1 of 1: acetyl-CoA carboxytransferase (EC 2.1.3.15). Genes: FOL01_0608 (A0A1L6RA75), accD (FOL01_0607, A0A1L6RA97)
  N(6)-carboxybiotinyl-L-lysyl-[protein] + acetyl-CoA = N(6)-biotinyl-L-lysyl-[protein] + malonyl-CoA [RHEA:54728]

Pathway: malonyl-CoA biosynthesis (lipid metabolism) in Weissella thailandensis.
